Gut microbiome atlas model msp_1905: Sphingolipid metabolism
Organism: unclassified Clostridiales 4 (metagenomic species pangenome msp_1905)
5 reactions.
The model file names no subsystems; reactions are grouped by the subsystem or pathway that their identifiers have in BiGG, VMH, KEGG or MetaCyc, so a group may be only a fragment of its pathway.

1. Sphinganine:NADP+ 3-oxidoreductase (rxn02134), EC 1.1.1.102
   NADPH + H+ + 3-Dehydrosphinganine => NADP + Sphinganine  (cytosol)

2. beta-D-Galactosyl-1,4-beta-D-glucosylceramide galactohydrolase (rxn02409), EC 3.2.1.23
   H2O + LacCer => beta D-Galactose + Glucocerebroside  (cytosol)

3. Acylneuraminyl hydrolase (rxn02821), EC 3.2.1.18
   H2O + GM4 => Neu5Ac + Cerebroside  (cytosol)

4. beta-D-Galactosyl-1,4-beta-D-glucosylceramide galactohydrolase (rxn11567), EC 3.2.1.23
   H2O + LacCer => Galactose + Glucocerebroside  (cytosol)

5. Digalactosylceramide galactohydrolase (rxn11587), EC 3.2.1.22
   H2O + Digalactosylceramide => Galactose + Cerebroside  (cytosol)